Organism: Salvia bowleyana
Source: MapMan bin assignment (PLAZA 5.0)

Genes assigned to this bin (1):
- SalBow6G1387

MapMan bin: Chromatin organisation > post-translational histone modification > PRC1 bifunctional histone ubiquitination and methylation reader complex > core components > modification writer component BMI1
Identifier: 12.3.6.1.1
Parent bin: Chromatin organisation > post-translational histone modification > PRC1 bifunctional histone ubiquitination and methylation reader complex > core components
